# Taurine and hypotaurine metabolism - Nitrosopumilus adriaticus
KEGG pathway nin00430
Organism: Nitrosopumilus adriaticus (Prokaryotes > Archaea > Nitrososphaerota > Nitrosopumilus)
Projected from a reference pathway through KEGG orthologs, so not all of it need apply to this organism.
Class: Metabolism > Metabolism of other amino acids

Reactions
L-Glutamate => 2-Oxoglutarate. L-Glutamate + NAD+ + H2O <=> 2-Oxoglutarate + Ammonia + NADH + H+ (R00243, EC 1.4.1.2). Catalysed by glutamate dehydrogenase: gdhA (NADRNF5_0626).
Taurine => 5-L-Glutamyl-taurine. (5-L-Glutamyl)-peptide + Taurine <=> Peptide + 5-L-Glutamyl-taurine (R01687, EC 2.3.2.2). Catalysed by gamma-glutamyltranspeptidase / glutathione hydrolase: NADRNF5_1140.
